Organism: Marchantia polymorpha
Source: MpolymorphaCyc enzyme list, placed on PMN pathways by enzyme name (computationally predicted pathway/genome database)

Reaction steps:
1. dioxygen + myo-inositol => aldehydo-D-glucuronate + H+ + H2O (EC 1.13.99.1)
   no enzyme is linked to this step in the database
2. D-glucopyranuronate + ATP => α-D-glucuronate 1-phosphate + ADP + H+ (EC 2.7.1.43)
   enzyme: glucuronokinase, encoded by Mapoly0023s0058
3. H+ + α-D-glucuronate 1-phosphate + UTP <=> UDP-α-D-glucuronate + diphosphate (EC 2.7.7.44)
   enzyme: glucuronate-1-phosphate uridylyltransferase, encoded by Mapoly0020s0171

Genes (2): Mapoly0023s0058, Mapoly0020s0171

This is the pathway UDP-α-D-glucuronate biosynthesis (from myo-inositol)

Identifier: PWY-4841
Synonyms: UDP-D-GlcA biosynthesis; UDP-D-glucuronic acid biosynthesis; inositol oxidation pathway
Pathway class: Cyclitol Degradation; UDP-sugar Biosynthesis
Linked pathways: UDP-α-D-glucuronate -> UDP-α-D-galacturonate biosynthesis I (from UDP-D-glucuronate) -> UDP-α-D-xylose biosynthesis
Evidence in the reference record: experimental
References: PMID 14976233, 15660207, 11554483, 5570433

Summary (from the reference record of this pathway):
General Background In plants, a large amount of the cell-wall biomass is derived from the precursor UDP-glucuronate (UDP-GlcA) through the complex interconversion of nucleotide sugars (for review see [PMID 15134748]). UDP-GlcA is converted to a number of other sugars including UDP-galacturonate, UDP-xylose and UDP-arabinose. UDP-GlcA is synthesized in plants via two independent routes. The more predominant route involves the direct oxidation of UDP-glucose by UDP-glucose dehydrogenase (see UDP-α-D-glucose + H2O + 2 NAD+ => UDP-α-D-glucuronate + 2 NADH + 3 H+). A second pathway (this pathway) however has been described in plants and relies on the oxygenation of myo-inositol. Free myo-inositol is synthesized from glucose-6-phosphate, phytate or acquired from exogenous sources. Key Notes on the Enzymes: Within the inositol oxygenase pathway, myo-inositol is converted into free GlcA by myo-inositol oxygenase (MIOX, EC 1.13.99.1). This enzyme is a key committing step in the pathway as it catalyzes the thermodynamically irreversible oxygenative cleavage of myo-inositol to GlcA. The second step of the pathway involves the conversion of GlcA into GlcA 1-phosphate. This reaction is catalyzed by a glucuronokinase in the presence of ATP and Mg2+. This catalytic activity has been reported in several plants (for example, Zea mays, Nicotiana tabacum, and Glycine max ). It was first characterized in more detail only in Phaseolus aureus and Lilium longifolium [PMID 192151, 13661996], but work on the latter enzyme eventually allowed for the identification of a full-length functional glucuronokinase in Arabidopsis thaliana [PMID 19951951]. The last step of the pathway is catalyzed by enzymes with UDP-glucuronate pyrophosphate activity. One enzyme partially purified from barley seedlings was shown to catalyze the conversion of GlcA 1-phosphate into UDP-GlcA [PMID 5570433]. The study of this enzyme suggested that the production of UDP-GlcA from myo-inositol might be the predominant route in young barley seedlings. A second enzyme isolated from pea sprouts was also shown to catalyze this reaction. Interestingly, this enzyme was able to convert a wide range of monosaccharides 1-phosphate to their activated UDP-sugar form. This enzyme was postulated to be involved in the formation of UDP-sugars at the end of salvage pathways in higher plants [PMID 15326166].
